Molybdopterin biosynthesis in Brevundimonas mediterranea

Class: Cofactor biosynthesis. Proteins placed by automatic annotation (unreviewed entries).

Member: molybdopterin synthase (EC 2.8.1.12). Genes: moaE (BREV_BREV_00759, A0A6G7EL10)
  2 [molybdopterin-synthase sulfur-carrier protein]-C-terminal-Gly-aminoethanethioate + cyclic pyranopterin phosphate + H2O = molybdopterin + 2 [molybdopterin-synthase sulfur-carrier protein]-C-terminal Gly-Gly + 2 H(+) [RHEA:26333]
Member: molybdopterin molybdotransferase (EC 2.10.1.1). Genes: moeA (BREV_BREV_00756, A0A7Z8Y717)
  adenylyl-molybdopterin + molybdate = Mo-molybdopterin + AMP + H(+) [RHEA:35047]
Member: GTP 3',8-cyclase (EC 4.1.99.22). Genes: moaA (BREV_BREV_00749, A0A6G7EKV2)
  GTP + AH2 + S-adenosyl-L-methionine = (8S)-3',8-cyclo-7,8-dihydroguanosine 5'-triphosphate + 5'-deoxyadenosine + L-methionine + A + H(+) [RHEA:49576]
Member: cyclic pyranopterin monophosphate synthase (EC 4.6.1.17). Genes: moaC (BREV_BREV_00757, A0A6G7EKM9)
  (8S)-3',8-cyclo-7,8-dihydroguanosine 5'-triphosphate = cyclic pyranopterin phosphate + diphosphate [RHEA:49580]
Other members. Genes: moaB (BREV_BREV_00758, A0A7Z8Y7H7)
